Threonine biosynthesis in Clostridium cellulosi

Genome GCA_000953215.1 (Clostridia); 2 of 3 orthologous groups present.

- ThrB, Homoserine kinase (COG0083; EC 2.7.1.39): CCDG5_0138 (CDZ23282.1, 296 aa)
  L-homoserine + ATP = O-phospho-L-homoserine + ADP + H(+)
- ThrC, Threonine synthase (COG0498; EC 4.2.3.1): CCDG5_1135 (CDZ24252.1, 497 aa)
  O-phospho-L-homoserine + H2O = L-threonine + phosphate
Not found in this genome: SrkA (COG2334)
